L-tryptophan biosynthesis in Rothia kristinae

Class: Amino-acid biosynthesis. Proteins placed by automatic annotation (unreviewed entries).

Sub-pathway: L-tryptophan from chorismate
Step 1 of 5: anthranilate synthase (EC 4.1.3.27). Genes: trpE (AN277_0204800, A0A199NT94)
  chorismate + L-glutamine = anthranilate + pyruvate + L-glutamate + H(+) [RHEA:21732]
Step 2 of 5: anthranilate phosphoribosyltransferase (EC 2.4.2.18). Genes: trpD (AN277_0208735, A0A199NRV3)
  N-(5-phospho-beta-D-ribosyl)anthranilate + diphosphate = 5-phospho-alpha-D-ribose 1-diphosphate + anthranilate [RHEA:11768]
Step 4 of 5: indole-3-glycerol-phosphate synthase (EC 4.1.1.48). Genes: trpC (AN277_0204785, A0A147E9F6)
  1-(2-carboxyphenylamino)-1-deoxy-D-ribulose 5-phosphate + H(+) = (1S,2R)-1-C-(indol-3-yl)glycerol 3-phosphate + CO2 + H2O [RHEA:23476]
